# Styrene degradation - Kineobactrum salinum
KEGG pathway kim00643
Organism: Kineobactrum salinum (Prokaryotes > Bacteria > other Gammaproteobacteria > Kineobactrum)
Genes are placed on KEGG's reference pathway by orthology. The organism may not use every step.
Class: Metabolism > Xenobiotics biodegradation and metabolism

Reactions
- Homogentisate => 4-Maleylacetoacetate. Homogentisate + Oxygen <=> 4-Maleylacetoacetate (R02519, EC 1.13.11.5). Catalysed by homogentisate 1,2-dioxygenase: G3T16_03230.
- 4-Fumarylacetoacetate => Fumarate + Acetoacetate. Acetoacetate + Fumarate <=> 4-Fumarylacetoacetate + H2O (R01364, EC 3.7.1.2). Catalysed by fumarylacetoacetate (FAA) hydrolase: G3T16_05235.
- Acrylic acid => Propenoyl-CoA. Acetyl-CoA + Acrylic acid <=> Acetate + Propenoyl-CoA (R05509, EC 2.8.3.12). Catalysed by glutaconate CoA-transferase, subunit B: G3T16_13750.
- Acrylamide => Acrylic acid. Acrylic acid + Ammonia <=> Acrylamide + H2O (R05551, EC 3.5.1.4). Catalysed by amidase: G3T16_07925, G3T16_03280.
- Phenylacetaldehyde => Phenylacetic acid. Phenylacetaldehyde + NAD+ + H2O <=> Phenylacetic acid + NADH + H+ (R02536, EC 1.2.1.39). Catalysed by phenylacetaldehyde dehydrogenase: G3T16_05360, G3T16_05590, G3T16_00630.
- 2-Phenylacetamide => Phenylacetic acid. 2-Phenylacetamide + H2O <=> Phenylacetic acid + Ammonia (R02540, EC 3.5.1.4). Catalysed by amidase: G3T16_07925, G3T16_03280.
- Phenylacetonitrile => Phenylacetic acid. Phenylacetonitrile + 2 H2O <=> Phenylacetic acid + Ammonia (R07855, EC 3.5.5.1). Catalysed by nitrilase: G3T16_03190.
